Pseudomonas luteola JZ6

Carbohydrate-active enzymes of this genome, by CAZy family (locus or protein name [GenBank protein]).
Taxonomy ID: 47886
Lineage: cellular organisms; Bacteria; Pseudomonadati; Pseudomonadota; Gammaproteobacteria; Pseudomonadales; Pseudomonadaceae; Pseudomonas
Glycoside Hydrolases (GH) in 54 proteins; GlycosylTransferases (GT) in 39 proteins; Polysaccharide Lyases (PL) in 5 proteins; Carbohydrate Esterases (CE) in 4 proteins; Carbohydrate-Binding Modules (CBM) in 8 proteins

GH1
  JQR88_10475 [XWO55296.1]
GH3
  JQR88_20735 [XWO59666.1]
  JQR88_18300 [XWO56714.1]
  JQR88_09715 (BglX) [XWO58761.1]
  JQR88_21140 [XWO59590.1]
  JQR88_09125 [XWO58653.1]
  JQR88_06910 (NagZ) [XWO58236.1]
GH5
  JQR88_20980 [XWO59558.1]
  JQR88_04475 [XWO57794.1]
  JQR88_05945 [XWO58068.1]
  JQR88_20900 [XWO59543.1]
  JQR88_19065 [XWO56849.1]
  JQR88_10930 [XWO55372.1]
  JQR88_17280 [XWO56525.1]
  JQR88_09485 (fragment) [XWO58907.1]
  JQR88_17285 [XWO56526.1]
GH5+GH5
  JQR88_22455 [XWO59685.1]
GH8
  JQR88_08480 (BcsZ) [XWO58532.1]
  JQR88_13275 [XWO55794.1]
GH13
  JQR88_10270 [XWO55257.1]
  JQR88_10220 (TreY) [XWO55247.1]
  JQR88_10265 (TreS) [XWO55256.1]
  JQR88_01390 (TreS) [XWO57236.1]
GH15
  JQR88_20815 [XWO59526.1]
  JQR88_03995 [XWO57708.1]
  JQR88_19830 [XWO59356.1]
GH23
  JQR88_06850 [XWO58882.1]
  JQR88_07220 [XWO58297.1]
  JQR88_21775 [XWO59094.1]
  JQR88_06280 (MltF) [XWO58869.1]
  JQR88_21780 [XWO59095.1]
GH23+CBM50+CBM50+CBM50
  JQR88_12235 [XWO55610.1]
GH24
  JQR88_10940 [XWO55374.1]
GH28
  JQR88_12130 [XWO55590.1]
  JQR88_20500 [XWO59470.1]
GH32
  JQR88_09530 [XWO58728.1]
GH37
  JQR88_13790 (TreA) [XWO55885.1]
GH43+CBM13
  JQR88_20525 [XWO59474.1]
GH65
  JQR88_13210 [XWO55782.1]
GH73
  JQR88_07820 (FlgJ) [XWO58410.1]
GH77
  JQR88_10215 (MalQ) [XWO55246.1]
GH102
  JQR88_01400 [XWO58807.1]
GH103
  JQR88_03810 [XWO57676.1]
  JQR88_03780 (MltB) [XWO58835.1]
GH128
  JQR88_23060 [XWO59699.1]
GH176
  JQR88_05885 [XWO58058.1]
GH186
  JQR88_03340 [XWO58829.1]
  JQR88_16495 [XWO56383.1]
GHnc
  JQR88_24395 [XWO60038.1]
  JQR88_21415 [XWO59642.1]
GT1
  JQR88_21540 [XWO59050.1]
  JQR88_13045 [XWO55753.1]
GT2
  JQR88_04370 [XWO57774.1]
  JQR88_18795 [XWO56800.1]
  JQR88_22010 [XWO59136.1]
  JQR88_03610 [XWO57640.1]
  JQR88_08490 (BcsA) [XWO58534.1]
  JQR88_04450 (ArnC) [XWO57789.1]
  JQR88_13290 (BcsA) [XWO55797.1]
  JQR88_03345 (MdoH) [XWO57590.1]
  JQR88_07740 [XWO58888.1]
GT4
  JQR88_14210 [XWO55963.1]
  JQR88_19085 [XWO56853.1]
  JQR88_03595 [XWO57637.1]
  JQR88_03565 [XWO57632.1]
  JQR88_05880 [XWO58057.1]
  JQR88_19080 [XWO56852.1]
  JQR88_10485 [XWO55297.1]
GT4+GT4
  JQR88_19100 [XWO56856.1]
GT5
  JQR88_10205 (GlgA) [XWO58921.1]
GT9
  JQR88_03560 (WaaC) [XWO57631.1]
  JQR88_03555 (WaaF) [XWO57630.1]
GT19
  JQR88_05305 (LpxB) [XWO58856.1]
GT20
  JQR88_17615 (OtsA) [XWO56590.1]
GT26
  JQR88_18800 [XWO56801.1]
GT28
  JQR88_14550 (MurG) [XWO56029.1]
GT30
  JQR88_03670 (WaaA) [XWO57652.1]
GT35
  JQR88_15705 [XWO56238.1]
GT51
  JQR88_02485 (MrcB) [XWO57435.1]
  JQR88_03440 [XWO57609.1]
  JQR88_15050 (MtgA) [XWO56121.1]
  JQR88_20190 (PbpC) [XWO59419.1]
GT104
  JQR88_08505 (EarP) [XWO58537.1]
GT119
  JQR88_14555 (FtsW) [XWO56030.1]
  JQR88_03775 (RodA) [XWO58834.1]
GT121
  JQR88_03615 [XWO57641.1]
GTnc
  JQR88_07710 [XWO58390.1]
GTnc+GTnc+GT2+GTnc
  JQR88_07865 [XWO58419.1]
PL1
  JQR88_17430 [XWO56555.1]
  JQR88_17425 [XWO56554.1]
  JQR88_17435 [XWO56556.1]
PL7
  JQR88_10255 [XWO55254.1]
PL22
  JQR88_22820 [XWO59281.1]
CE8
  JQR88_20510 [XWO59663.1]
CE9
  JQR88_01035 (NagA) [XWO57170.1]
CE11
  JQR88_14520 [XWO56023.1]
CE12
  JQR88_20505 [XWO59471.1]
CBM48+GH13
  JQR88_15700 (GlgX) [XWO56237.1]
  JQR88_10260 (GlgB) [XWO55255.1]
  JQR88_10210 (TreZ) [XWO55245.1]
  JQR88_10235 (GlgX) [XWO55250.1]
CBM50
  JQR88_05395 [XWO58858.1]
  JQR88_00110 [XWO57002.1]